Cytoskeleton organisation > microfilament network > actin polymerisation > actin-depolymerizing factor (ADF)
Marchantia polymorpha, MapMan bin assignment (MapMan store resource 538)

Identifier: 20.2.2.8
Parent bin: Cytoskeleton organisation > microfilament network > actin polymerisation

Genes assigned to this bin (4):
mapoly0001s0106, mapoly0026s0075, mapoly0030s0115, mapoly0149s0023
